UDP-alpha-D-glucuronate biosynthesis in Mycobacterium asiaticum

Class: Nucleotide-sugar biosynthesis. Proteins placed by automatic annotation (unreviewed entries).

Sub-pathway: UDP-alpha-D-glucuronate from UDP-alpha-D-glucose
Step 1 of 1: UDP-glucose 6-dehydrogenase (EC 1.1.1.22). Genes: A5636_03290 (A0A1A3N626)
  UDP-alpha-D-glucose + 2 NAD(+) + H2O = UDP-alpha-D-glucuronate + 2 NADH + 3 H(+) [RHEA:23596]
